Chlorophyll Biosynthesis in Arabidopsis thaliana

Organism: Arabidopsis thaliana. PlantSEED functional roles with their genes and reactions.

Uroporphyrinogen III decarboxylase (EC 4.1.1.37) [plastid, cytosol]
  genes: HEME1 (AT3G14930), HEME2 (AT2G40490)
  4 H+ + UroporphyrinogenIII => 4 CO2 + CoproporphyrinogenIII
Coproporphyrinogen III oxidase, aerobic (EC 1.3.3.3) [plastid, cytosol]
  genes: LIN2 (AT1G03475), hemf2 (AT4G03205)
  O2 + 2 H+ + CoproporphyrinogenIII => 2 H2O + 2 CO2 + ProtoporphyrinogenIX
Protoporphyrinogen IX oxidase, aerobic, HemY (EC 1.3.3.4) [plastid, cytosol]
  genes: HEMG2 (AT5G14220), PPOX (AT4G01690)
  3 O2 + 2 ProtoporphyrinogenIX <=> 6 H2O + 2 Protoporphyrin
Protoporphyrin IX Mg-chelatase subunit D (EC 6.6.1.1) [plastid]
  genes: ALB1 (AT1G08520)
  H2O + ATP + Mg + Protoporphyrin <=> ADP + Phosphate + 3 H+ + Mg-protoporphyrin IX
Protoporphyrin IX Mg-chelatase subunit H (EC 6.6.1.1) [plastid]
  genes: GUN5 (AT5G13630)
  H2O + ATP + Mg + Protoporphyrin <=> ADP + Phosphate + 3 H+ + Mg-protoporphyrin IX
Protoporphyrin IX Mg-chelatase subunit I (EC 6.6.1.1) [plastid]
  genes: CHLI1 (AT4G18480), CHLI2 (AT5G45930)
  H2O + ATP + Mg + Protoporphyrin <=> ADP + Phosphate + 3 H+ + Mg-protoporphyrin IX
Mg-protoporphyrin O-methyltransferase (EC 2.1.1.11) [plastid, cytosol]
  genes: CHLM (AT4G25080)
  S-Adenosyl-L-methionine + Mg-protoporphyrin IX <=> S-Adenosyl-homocysteine + Mg-Protoporphyrin IX 13-monomethyl ester
Mg protoporphyrin IX monomethyl ester oxidative cyclase (aerobic) (EC 1.14.13.81) [plastid]
  genes: CRD1 (AT3G56940)
  NADPH + O2 + H+ + Mg-Protoporphyrin IX 13-monomethyl ester => H2O + NADP + 13(1)-Hydroxy-Mg-protoporphyrin IX 13-monomethyl ester
  NADPH + O2 + H+ + 13(1)-Oxo-Mg-protoporphyrin IX 13-monomethyl ester => 2 H2O + NADP + Divinylprotochlorophyllide
  NADPH + O2 + H+ + 13(1)-Hydroxy-Mg-protoporphyrin IX 13-monomethyl ester => 2 H2O + NADP + 13(1)-Oxo-Mg-protoporphyrin IX 13-monomethyl ester
Divinyl (proto)chlorophyllide a 8-vinyl-reductase (EC 1.3.1.75) [plastid, cytosol]
  genes: PCB2 (AT5G18660)
  NADPH + H+ + Divinylprotochlorophyllide <=> NADP + monovinyl protochlorophyllide a
Geranylgeranyl diphosphate reductase (EC 1.3.1.83) [plastid]
  genes: AT1G74470
  NADPH + H+ + Tetrahydrogeranylgeranyl diphosphate => NADP + Phytyl diphosphate
  NADPH + H+ + Dihydrogeranylgeranyl diphosphate => NADP + Tetrahydrogeranylgeranyl diphosphate
  NADPH + H+ + Geranylgeranyl diphosphate => NADP + Dihydrogeranylgeranyl diphosphate
  NADPH + H+ + GG-chl a <=> NADP + dihydroGG-chl a
  NADPH + 2 H+ + tetrahydroGG-chl a <=> NADP + Chlorophyll a
  NADPH + H+ + dihydroGG-chl a <=> NADP + tetrahydroGG-chl a
  localisation of AT1G74470: SUBA: MS plastid, multiple results; PPDB: plastid, curated, in house experiments and targetP: Predotar: plastid; Wolfpsort: chlo: 12, cyto: 1; Has signal peptide (PMID:9492312)
Chlorophyll a synthase ChlG (EC 2.5.1.62) [plastid, cytosol]
  genes: G4 (AT3G51820)
  2 H+ + Chlorophyllide + Phytyl diphosphate <=> PPi + Chlorophyll a
  H+ + Geranylgeranyl diphosphate + Chlorophyllide <=> PPi + GG-chl a
Light-dependent protochlorophyllide reductase (EC 1.3.1.33) [plastid, cytosol]
  genes: POR C (AT1G03630), PORB (AT4G27440), PORA (AT5G54190)
  NADP + Chlorophyllide <=> NADPH + H+ + monovinyl protochlorophyllide a

Class: Cofactors

MetaCyc pathways covered: 3,8-divinyl-chlorophyllide a biosynthesis I (aerobic, light-dependent); chlorophyll a biosynthesis II; chlorophyll a biosynthesis I